Glycine biosynthesis in Nitrosomonas mobilis

Class: Amino-acid biosynthesis. Proteins placed by automatic annotation (unreviewed entries).

Sub-pathway: glycine from L-serine
Step 1 of 1: glycine hydroxymethyltransferase (EC 2.1.2.1). Genes: glyA (NSMM_110011, A0A1G5SAK0)
  (6R)-5,10-methylene-5,6,7,8-tetrahydrofolate + glycine + H2O = (6S)-5,6,7,8-tetrahydrofolate + L-serine [RHEA:15481]
